Organism: Vitis vinifera
Source: PlantRegMap (part 3 of 3)
Method: promoter scan with the factor's binding motif, no further support

Genes with the motif in their promoter, continued:
GSVIVG01028213001, GSVIVG01037871001, GSVIVG01024534001, GSVIVG01032875001, GSVIVG01034509001, GSVIVG01005145001, GSVIVG01025091001, GSVIVG01036183001, GSVIVG01029397001, GSVIVG01011825001, GSVIVG01008244001, GSVIVG01030094001, GSVIVG01008155001, GSVIVG01021677001, GSVIVG01001488001, GSVIVG01018783001, GSVIVG01020578001, GSVIVG01016537001, GSVIVG01000297001, GSVIVG01028446001, GSVIVG01015149001, GSVIVG01034527001, GSVIVG01037394001, GSVIVG01032085001, GSVIVG01001179001,
GSVIVG01009968001, GSVIVG01016284001, GSVIVG01020127001, GSVIVG01021055001, GSVIVG01034838001, GSVIVG01023161001, GSVIVG01021152001, GSVIVG01008840001, GSVIVG01030251001, GSVIVG01023343001, GSVIVG01025238001, GSVIVG01028345001, GSVIVG01000812001, GSVIVG01009489001, GSVIVG01031096001, GSVIVG01031805001, GSVIVG01036446001, GSVIVG01034257001, GSVIVG01015015001, GSVIVG01023721001, GSVIVG01003120001, GSVIVG01018254001, GSVIVG01031469001, GSVIVG01016800001, GSVIVG01033392001,
GSVIVG01022912001, GSVIVG01003226001, GSVIVG01026920001, GSVIVG01021233001, GSVIVG01009183001, GSVIVG01004716001, GSVIVG01015191001, GSVIVG01033689001, GSVIVG01011044001, GSVIVG01032930001, GSVIVG01026007001, GSVIVG01034241001, GSVIVG01034266001, GSVIVG01022295001, GSVIVG01010507001, GSVIVG01011088001, GSVIVG01009970001, GSVIVG01006501001, GSVIVG01029985001, GSVIVG01015227001, GSVIVG01021274001, GSVIVG01017602001, GSVIVG01007706001, GSVIVG01034589001, GSVIVG01032689001,
GSVIVG01017054001, GSVIVG01001471001, GSVIVG01017305001, GSVIVG01036210001, GSVIVG01009725001, GSVIVG01028836001, GSVIVG01009951001, GSVIVG01025825001, GSVIVG01009737001, GSVIVG01037110001, GSVIVG01033097001, GSVIVG01019209001, GSVIVG01000922001, GSVIVG01008843001, GSVIVG01011049001, GSVIVG01035496001, GSVIVG01030040001, GSVIVG01003465001, GSVIVG01029862001, GSVIVG01031256001, GSVIVG01018212001, GSVIVG01024690001, GSVIVG01001667001, GSVIVG01022089001, GSVIVG01013801001,
GSVIVG01013730001, GSVIVG01026533001, GSVIVG01013542001, GSVIVG01034962001, GSVIVG01020996001, GSVIVG01010033001, GSVIVG01023216001, GSVIVG01029254001, GSVIVG01023990001, GSVIVG01028057001, GSVIVG01019314001, GSVIVG01025696001, GSVIVG01031879001, GSVIVG01000969001, GSVIVG01011868001, GSVIVG01023597001, GSVIVG01015485001, GSVIVG01008091001, GSVIVG01035956001, GSVIVG01027725001, GSVIVG01011419001, GSVIVG01028271001, GSVIVG01033994001, GSVIVG01007335001, GSVIVG01007063001,
GSVIVG01029896001, GSVIVG01035830001, GSVIVG01028964001, GSVIVG01024739001, GSVIVG01010224001, GSVIVG01005317001, GSVIVG01015511001, GSVIVG01029760001, GSVIVG01003488001, GSVIVG01036691001, GSVIVG01010853001, GSVIVG01024401001, GSVIVG01036761001, GSVIVG01016879001, GSVIVG01016693001, GSVIVG01014849001, GSVIVG01009616001, GSVIVG01032065001, GSVIVG01012643001, GSVIVG01037180001, GSVIVG01000835001, GSVIVG01023932001, GSVIVG01023136001, GSVIVG01034135001, GSVIVG01022070001,
GSVIVG01033857001, GSVIVG01007701001, GSVIVG01027444001, GSVIVG01028344001, GSVIVG01005152001, GSVIVG01000542001, GSVIVG01038019001, GSVIVG01015311001, GSVIVG01008660001, GSVIVG01024013001, GSVIVG01000995001, GSVIVG01003280001, GSVIVG01031205001, GSVIVG01003825001, GSVIVG01035997001, GSVIVG01026586001, GSVIVG01004919001, GSVIVG01008406001, GSVIVG01013071001, GSVIVG01011089001, GSVIVG01032618001, GSVIVG01016151001, GSVIVG01036712001, GSVIVG01007389001, GSVIVG01021137001,
GSVIVG01018021001, GSVIVG01036998001, GSVIVG01012518001, GSVIVG01001214001, GSVIVG01025504001, GSVIVG01019912001, GSVIVG01013163001, GSVIVG01025264001, GSVIVG01035382001, GSVIVG01005677001, GSVIVG01037286001, GSVIVG01024017001, GSVIVG01014216001, GSVIVG01017867001, GSVIVG01038560001, GSVIVG01034983001, GSVIVG01020747001, GSVIVG01011666001, GSVIVG01027833001, GSVIVG01027413001, GSVIVG01026691001, GSVIVG01011415001, GSVIVG01033105001, GSVIVG01000712001, GSVIVG01029701001,
GSVIVG01001953001, GSVIVG01014750001, GSVIVG01009128001, GSVIVG01016191001, GSVIVG01035657001, GSVIVG01002448001, GSVIVG01000801001, GSVIVG01029813001, GSVIVG01027670001, GSVIVG01034617001, GSVIVG01016099001, GSVIVG01037380001, GSVIVG01008154001, GSVIVG01035614001, GSVIVG01009250001, GSVIVG01031551001, GSVIVG01027128001, GSVIVG01030398001, GSVIVG01006740001, GSVIVG01038643001, GSVIVG01027649001, GSVIVG01011145001, GSVIVG01030864001, GSVIVG01024470001, GSVIVG01025452001,
GSVIVG01035869001, GSVIVG01016331001, GSVIVG01018217001, GSVIVG01012919001, GSVIVG01037488001, GSVIVG01012658001, GSVIVG01006243001, GSVIVG01016260001, GSVIVG01007686001, GSVIVG01034357001, GSVIVG01022616001, GSVIVG01015175001, GSVIVG01020107001, GSVIVG01012695001, GSVIVG01025069001, GSVIVG01006430001, GSVIVG01034123001, GSVIVG01035125001, GSVIVG01008874001, GSVIVG01023920001, GSVIVG01025604001, GSVIVG01027673001, GSVIVG01008535001, GSVIVG01014347001, GSVIVG01010284001,
GSVIVG01032803001, GSVIVG01001603001, GSVIVG01033867001, GSVIVG01002138001, GSVIVG01035737001, GSVIVG01031734001, GSVIVG01029332001, GSVIVG01037248001, GSVIVG01000003001, GSVIVG01032184001, GSVIVG01027361001, GSVIVG01008496001, GSVIVG01025748001, GSVIVG01025065001, GSVIVG01000394001, GSVIVG01024994001, GSVIVG01029365001, GSVIVG01001418001, GSVIVG01003547001, GSVIVG01032461001, GSVIVG01012185001, GSVIVG01032009001, GSVIVG01023835001, GSVIVG01015348001, GSVIVG01032734001,
GSVIVG01025352001, GSVIVG01021131001, GSVIVG01021895001, GSVIVG01021556001, GSVIVG01016654001, GSVIVG01034082001, GSVIVG01017847001, GSVIVG01007713001, GSVIVG01000440001, GSVIVG01024626001, GSVIVG01036276001, GSVIVG01000235001, GSVIVG01000940001, GSVIVG01014864001, GSVIVG01025067001, GSVIVG01015338001, GSVIVG01008680001, GSVIVG01026113001, GSVIVG01013397001, GSVIVG01017487001, GSVIVG01012452001, GSVIVG01009700001, GSVIVG01008036001, GSVIVG01010325001, GSVIVG01010307001,
GSVIVG01027069001, GSVIVG01018555001, GSVIVG01028099001, GSVIVG01019400001, GSVIVG01008876001, GSVIVG01036901001, GSVIVG01019747001, GSVIVG01038361001, GSVIVG01029263001, GSVIVG01031521001, GSVIVG01028825001, GSVIVG01035693001, GSVIVG01025562001, GSVIVG01035851001, GSVIVG01031845001, GSVIVG01027563001, GSVIVG01022020001, GSVIVG01024469001, GSVIVG01032384001, GSVIVG01013450001, GSVIVG01008297001, GSVIVG01018243001, GSVIVG01033913001, GSVIVG01020922001, GSVIVG01022715001,
GSVIVG01035846001, GSVIVG01022798001, GSVIVG01032361001, GSVIVG01019503001, GSVIVG01022118001, GSVIVG01018988001, GSVIVG01003348001, GSVIVG01022203001, GSVIVG01028121001, GSVIVG01021904001, GSVIVG01038630001, GSVIVG01025297001, GSVIVG01000576001, GSVIVG01000252001, GSVIVG01030009001, GSVIVG01030625001, GSVIVG01004086001, GSVIVG01032549001, GSVIVG01026597001, GSVIVG01028184001, GSVIVG01021983001, GSVIVG01037528001, GSVIVG01008197001, GSVIVG01016182001, GSVIVG01022120001,
GSVIVG01009386001, GSVIVG01038583001, GSVIVG01035720001, GSVIVG01002194001, GSVIVG01000817001, GSVIVG01008633001, GSVIVG01002718001, GSVIVG01038412001, GSVIVG01033935001, GSVIVG01022984001, GSVIVG01011612001, GSVIVG01008402001, GSVIVG01025075001, GSVIVG01011489001, GSVIVG01011814001, GSVIVG01027131001, GSVIVG01004075001, GSVIVG01038465001, GSVIVG01025106001, GSVIVG01024693001, GSVIVG01024757001, GSVIVG01036514001, GSVIVG01001195001, GSVIVG01023704001, GSVIVG01029901001,
GSVIVG01011908001, GSVIVG01003173001, GSVIVG01019422001, GSVIVG01025631001, GSVIVG01038229001, GSVIVG01003133001, GSVIVG01035573001, GSVIVG01023687001, GSVIVG01016726001, GSVIVG01001509001, GSVIVG01028793001, GSVIVG01012220001, GSVIVG01016798001, GSVIVG01020164001, GSVIVG01030815001, GSVIVG01019640001, GSVIVG01025019001, GSVIVG01022231001, GSVIVG01021009001, GSVIVG01008267001, GSVIVG01032989001, GSVIVG01029132001, GSVIVG01031872001, GSVIVG01029815001, GSVIVG01029221001,
GSVIVG01016422001, GSVIVG01024818001, GSVIVG01024808001, GSVIVG01021881001, GSVIVG01014747001, GSVIVG01004750001, GSVIVG01019014001, GSVIVG01000069001, GSVIVG01035600001, GSVIVG01026763001, GSVIVG01019401001, GSVIVG01024734001, GSVIVG01012529001, GSVIVG01014968001, GSVIVG01030794001, GSVIVG01027579001, GSVIVG01020314001, GSVIVG01013699001, GSVIVG01020636001, GSVIVG01010668001, GSVIVG01009107001, GSVIVG01036815001, GSVIVG01019782001, GSVIVG01031961001, GSVIVG01028852001,
GSVIVG01015598001, GSVIVG01020421001, GSVIVG01024578001, GSVIVG01030973001, GSVIVG01021049001, GSVIVG01026917001, GSVIVG01035130001, GSVIVG01023098001, GSVIVG01019619001, GSVIVG01022561001, GSVIVG01036644001, GSVIVG01015552001, GSVIVG01022896001, GSVIVG01023983001, GSVIVG01009606001, GSVIVG01019707001, GSVIVG01008706001, GSVIVG01021122001, GSVIVG01016906001, GSVIVG01007618001, GSVIVG01005136001, GSVIVG01029341001, GSVIVG01033823001, GSVIVG01037237001, GSVIVG01037297001,
GSVIVG01017828001, GSVIVG01018735001, GSVIVG01018832001, GSVIVG01032250001, GSVIVG01031853001, GSVIVG01004936001, GSVIVG01026652001, GSVIVG01003162001, GSVIVG01031377001, GSVIVG01015339001, GSVIVG01012879001, GSVIVG01030120001, GSVIVG01031010001, GSVIVG01020722001, GSVIVG01027154001, GSVIVG01014982001, GSVIVG01017350001, GSVIVG01037798001, GSVIVG01003592001, GSVIVG01038244001, GSVIVG01035514001, GSVIVG01010703001, GSVIVG01008167001, GSVIVG01013497001, GSVIVG01024519001,
GSVIVG01023379001, GSVIVG01013134001, GSVIVG01000700001, GSVIVG01016513001, GSVIVG01035091001, GSVIVG01003687001, GSVIVG01038782001, GSVIVG01025494001, GSVIVG01015380001, GSVIVG01017017001, GSVIVG01037383001, GSVIVG01017856001, GSVIVG01003943001, GSVIVG01003591001, GSVIVG01019063001, GSVIVG01035963001, GSVIVG01023877001, GSVIVG01005342001, GSVIVG01023810001, GSVIVG01025525001, GSVIVG01013284001, GSVIVG01022202001, GSVIVG01034555001, GSVIVG01035872001, GSVIVG01034179001,
GSVIVG01008026001, GSVIVG01003838001, GSVIVG01007537001, GSVIVG01018887001, GSVIVG01030694001, GSVIVG01031220001, GSVIVG01014604001, GSVIVG01003946001, GSVIVG01013943001, GSVIVG01028169001, GSVIVG01014409001, GSVIVG01028790001, GSVIVG01009184001, GSVIVG01014490001, GSVIVG01034484001, GSVIVG01024987001, GSVIVG01013045001, GSVIVG01030508001, GSVIVG01030871001, GSVIVG01013471001, GSVIVG01027115001, GSVIVG01008671001, GSVIVG01023706001, GSVIVG01011165001, GSVIVG01026964001,
GSVIVG01016532001, GSVIVG01001207001, GSVIVG01021112001, GSVIVG01034671001, GSVIVG01021057001, GSVIVG01011240001, GSVIVG01000497001, GSVIVG01028976001, GSVIVG01009338001, GSVIVG01033447001, GSVIVG01019975001, GSVIVG01019517001, GSVIVG01000237001, GSVIVG01035804001, GSVIVG01024526001, GSVIVG01020759001, GSVIVG01015780001, GSVIVG01013029001, GSVIVG01028743001, GSVIVG01034496001, GSVIVG01018584001, GSVIVG01032951001, GSVIVG01013285001, GSVIVG01017261001, GSVIVG01006264001,
GSVIVG01007539001, GSVIVG01015194001, GSVIVG01030506001, GSVIVG01015703001, GSVIVG01017843001, GSVIVG01030098001, GSVIVG01021727001, GSVIVG01021032001, GSVIVG01014917001, GSVIVG01004747001, GSVIVG01034022001, GSVIVG01003183001, GSVIVG01016597001, GSVIVG01022783001, GSVIVG01001804001, GSVIVG01001188001, GSVIVG01030436001, GSVIVG01008921001, GSVIVG01033545001, GSVIVG01022506001, GSVIVG01016193001, GSVIVG01018801001, GSVIVG01000944001, GSVIVG01017768001, GSVIVG01035340001,
GSVIVG01011941001, GSVIVG01018803001, GSVIVG01003874001, GSVIVG01007571001, GSVIVG01033516001, GSVIVG01031341001, GSVIVG01008378001, GSVIVG01033542001, GSVIVG01035838001, GSVIVG01020167001, GSVIVG01024718001, GSVIVG01009558001, GSVIVG01019671001, GSVIVG01014117001, GSVIVG01015660001, GSVIVG01025249001, GSVIVG01000215001, GSVIVG01000061001, GSVIVG01015537001, GSVIVG01008295001, GSVIVG01033315001, GSVIVG01012031001, GSVIVG01010275001, GSVIVG01027269001, GSVIVG01029218001,
GSVIVG01022627001, GSVIVG01008284001, GSVIVG01017375001, GSVIVG01012123001, GSVIVG01014678001, GSVIVG01036758001, GSVIVG01026464001, GSVIVG01029431001, GSVIVG01027166001, GSVIVG01010488001, GSVIVG01025871001, GSVIVG01027335001, GSVIVG01023128001, GSVIVG01025847001, GSVIVG01031749001, GSVIVG01027047001, GSVIVG01020136001, GSVIVG01014198001, GSVIVG01025220001, GSVIVG01017211001, GSVIVG01017770001, GSVIVG01027827001, GSVIVG01001656001, GSVIVG01019776001, GSVIVG01028623001,
GSVIVG01023283001, GSVIVG01026228001, GSVIVG01014666001, GSVIVG01037483001, GSVIVG01033819001, GSVIVG01033770001, GSVIVG01011555001, GSVIVG01019559001, GSVIVG01026172001, GSVIVG01017213001, GSVIVG01013732001, GSVIVG01001112001, GSVIVG01026585001, GSVIVG01032165001, GSVIVG01019660001, GSVIVG01012364001, GSVIVG01032907001, GSVIVG01010764001, GSVIVG01001985001, GSVIVG01013580001, GSVIVG01007635001, GSVIVG01037327001, GSVIVG01015491001, GSVIVG01006630001, GSVIVG01014052001,
GSVIVG01035611001, GSVIVG01008648001, GSVIVG01000262001, GSVIVG01034837001, GSVIVG01017334001, GSVIVG01032455001, GSVIVG01011024001, GSVIVG01024101001, GSVIVG01008956001, GSVIVG01024983001, GSVIVG01009563001, GSVIVG01028456001, GSVIVG01021656001, GSVIVG01000226001, GSVIVG01017702001, GSVIVG01032825001, GSVIVG01031906001, GSVIVG01038069001, GSVIVG01025003001, GSVIVG01027289001, GSVIVG01033861001, GSVIVG01018799001, GSVIVG01022611001, GSVIVG01018599001, GSVIVG01033969001,
GSVIVG01038127001, GSVIVG01009561001, GSVIVG01016436001, GSVIVG01038231001, GSVIVG01012086001, GSVIVG01023226001, GSVIVG01036013001, GSVIVG01037698001, GSVIVG01026982001, GSVIVG01017850001, GSVIVG01014955001, GSVIVG01016570001, GSVIVG01021390001, GSVIVG01033312001, GSVIVG01000399001, GSVIVG01036817001, GSVIVG01017323001, GSVIVG01030222001, GSVIVG01025698001, GSVIVG01024596001, GSVIVG01027083001, GSVIVG01026845001, GSVIVG01021715001, GSVIVG01029142001, GSVIVG01022192001,
GSVIVG01023340001, GSVIVG01007784001, GSVIVG01020928001, GSVIVG01018732001, GSVIVG01007918001, GSVIVG01037391001, GSVIVG01013166001, GSVIVG01018699001, GSVIVG01036093001, GSVIVG01015305001, GSVIVG01024440001, GSVIVG01028062001, GSVIVG01008095001, GSVIVG01012707001, GSVIVG01035051001, GSVIVG01020843001, GSVIVG01036102001, GSVIVG01001709001, GSVIVG01035235001, GSVIVG01008637001, GSVIVG01001080001, GSVIVG01020041001, GSVIVG01000040001, GSVIVG01018312001, GSVIVG01016458001,
GSVIVG01034068001, GSVIVG01027865001, GSVIVG01037295001, GSVIVG01028689001, GSVIVG01017351001, GSVIVG01021673001, GSVIVG01033605001, GSVIVG01012487001, GSVIVG01015567001, GSVIVG01007833001, GSVIVG01019741001, GSVIVG01021878001, GSVIVG01026070001, GSVIVG01025143001, GSVIVG01007772001, GSVIVG01019447001, GSVIVG01006529001, GSVIVG01035674001, GSVIVG01021014001, GSVIVG01014454001, GSVIVG01036442001, GSVIVG01016708001, GSVIVG01036283001, GSVIVG01014546001, GSVIVG01014427001,
GSVIVG01010414001, GSVIVG01010550001, GSVIVG01020073001, GSVIVG01025377001, GSVIVG01033744001, GSVIVG01022562001, GSVIVG01003343001, GSVIVG01008299001, GSVIVG01022990001, GSVIVG01038674001, GSVIVG01001130001, GSVIVG01015500001, GSVIVG01015145001, GSVIVG01019527001, GSVIVG01025204001, GSVIVG01028391001, GSVIVG01005957001, GSVIVG01010198001, GSVIVG01021793001, GSVIVG01031534001, GSVIVG01027778001, GSVIVG01002819001, GSVIVG01029816001, GSVIVG01038425001, GSVIVG01002098001,
GSVIVG01014587001, GSVIVG01023848001, GSVIVG01032163001, GSVIVG01032240001, GSVIVG01025367001, GSVIVG01007885001, GSVIVG01001643001, GSVIVG01016954001, GSVIVG01002234001, GSVIVG01000227001, GSVIVG01013642001, GSVIVG01035714001, GSVIVG01013345001, GSVIVG01006457001, GSVIVG01025900001, GSVIVG01011590001, GSVIVG01014758001, GSVIVG01021020001, GSVIVG01019044001, GSVIVG01019025001, GSVIVG01037289001, GSVIVG01030389001, GSVIVG01030755001, GSVIVG01010768001, GSVIVG01029435001,
GSVIVG01029827001, GSVIVG01023270001, GSVIVG01014786001, GSVIVG01025393001, GSVIVG01019655001, GSVIVG01035527001, GSVIVG01025602001, GSVIVG01026534001, GSVIVG01021689001, GSVIVG01023768001, GSVIVG01036279001, GSVIVG01031081001, GSVIVG01006038001, GSVIVG01018057001, GSVIVG01017294001, GSVIVG01025396001, GSVIVG01032428001, GSVIVG01036422001, GSVIVG01011569001, GSVIVG01030514001, GSVIVG01023197001, GSVIVG01020837001, GSVIVG01020776001, GSVIVG01028371001, GSVIVG01018793001,
GSVIVG01010471001, GSVIVG01035312001, GSVIVG01033893001, GSVIVG01035295001, GSVIVG01036990001, GSVIVG01006709001, GSVIVG01036965001, GSVIVG01037774001, GSVIVG01022375001, GSVIVG01029936001, GSVIVG01007124001, GSVIVG01019659001, GSVIVG01009172001, GSVIVG01035370001, GSVIVG01019874001, GSVIVG01035079001, GSVIVG01024266001, GSVIVG01024999001, GSVIVG01014062001, GSVIVG01031317001, GSVIVG01022182001, GSVIVG01033990001, GSVIVG01018393001, GSVIVG01036959001, GSVIVG01036315001,
GSVIVG01026373001, GSVIVG01009761001, GSVIVG01037402001, GSVIVG01032132001, GSVIVG01033304001, GSVIVG01036261001, GSVIVG01012146001, GSVIVG01027765001, GSVIVG01032548001, GSVIVG01000233001, GSVIVG01036122001, GSVIVG01002237001, GSVIVG01022200001, GSVIVG01025310001, GSVIVG01028876001, GSVIVG01013161001, GSVIVG01028905001, GSVIVG01006576001, GSVIVG01028491001, GSVIVG01032670001, GSVIVG01009852001, GSVIVG01003132001, GSVIVG01032201001, GSVIVG01034708001, GSVIVG01008206001,
GSVIVG01014318001, GSVIVG01029958001, GSVIVG01037771001, GSVIVG01014115001, GSVIVG01011582001, GSVIVG01038519001, GSVIVG01012837001, GSVIVG01023569001, GSVIVG01013671001, GSVIVG01029041001, GSVIVG01010684001, GSVIVG01011790001, GSVIVG01001596001, GSVIVG01004914001, GSVIVG01033374001, GSVIVG01018039001, GSVIVG01009201001, GSVIVG01022775001, GSVIVG01013528001, GSVIVG01015129001, GSVIVG01021228001, GSVIVG01028005001, GSVIVG01035976001, GSVIVG01014145001, GSVIVG01007388001,
GSVIVG01027088001, GSVIVG01028197001, GSVIVG01032936001, GSVIVG01012780001, GSVIVG01008590001, GSVIVG01021589001, GSVIVG01032447001, GSVIVG01004931001, GSVIVG01019363001, GSVIVG01003391001, GSVIVG01034581001, GSVIVG01032538001, GSVIVG01035075001, GSVIVG01024683001, GSVIVG01022489001, GSVIVG01003113001, GSVIVG01029902001, GSVIVG01009393001, GSVIVG01002607001, GSVIVG01003239001, GSVIVG01005754001, GSVIVG01036383001, GSVIVG01035328001, GSVIVG01011431001, GSVIVG01033749001,
GSVIVG01014296001, GSVIVG01007184001, GSVIVG01014994001, GSVIVG01020824001, GSVIVG01019514001, GSVIVG01025882001, GSVIVG01038175001, GSVIVG01020599001, GSVIVG01023530001, GSVIVG01012232001, GSVIVG01004302001, GSVIVG01027530001, GSVIVG01036553001, GSVIVG01009205001, GSVIVG01035903001, GSVIVG01031762001, GSVIVG01037640001, GSVIVG01027639001, GSVIVG01000593001, GSVIVG01004111001, GSVIVG01016189001, GSVIVG01015704001, GSVIVG01019298001, GSVIVG01029301001, GSVIVG01025606001,
GSVIVG01033292001, GSVIVG01007712001, GSVIVG01036703001, GSVIVG01014079001, GSVIVG01016152001, GSVIVG01018296001, GSVIVG01013160001, GSVIVG01023978001, GSVIVG01009934001, GSVIVG01030888001, GSVIVG01029844001, GSVIVG01031737001, GSVIVG01037417001, GSVIVG01027164001, GSVIVG01013118001, GSVIVG01021774001, GSVIVG01027385001, GSVIVG01020953001, GSVIVG01032007001, GSVIVG01035055001, GSVIVG01001117001, GSVIVG01028783001, GSVIVG01030651001, GSVIVG01032940001, GSVIVG01022254001,
GSVIVG01024537001, GSVIVG01012263001, GSVIVG01037027001, GSVIVG01026962001, GSVIVG01015178001, GSVIVG01036825001, GSVIVG01017207001, GSVIVG01032063001, GSVIVG01011740001, GSVIVG01036041001, GSVIVG01024572001, GSVIVG01008343001, GSVIVG01025672001, GSVIVG01017171001, GSVIVG01020093001, GSVIVG01006461001, GSVIVG01028489001, GSVIVG01017680001, GSVIVG01032973001, GSVIVG01037179001, GSVIVG01023606001, GSVIVG01018481001, GSVIVG01035494001, GSVIVG01025897001, GSVIVG01001724001,
GSVIVG01012474001, GSVIVG01005124001, GSVIVG01020785001, GSVIVG01036056001, GSVIVG01038135001, GSVIVG01032986001, GSVIVG01008582001, GSVIVG01023833001, GSVIVG01019645001, GSVIVG01030149001, GSVIVG01032401001, GSVIVG01000594001, GSVIVG01010038001, GSVIVG01000025001, GSVIVG01015743001, GSVIVG01021313001, GSVIVG01034567001, GSVIVG01000405001, GSVIVG01029170001, GSVIVG01019875001, GSVIVG01012555001, GSVIVG01032790001, GSVIVG01013000001, GSVIVG01031297001, GSVIVG01016794001,
GSVIVG01033352001, GSVIVG01008524001, GSVIVG01024240001, GSVIVG01014208001, GSVIVG01024420001, GSVIVG01010595001, GSVIVG01023793001, GSVIVG01012117001, GSVIVG01010106001, GSVIVG01020609001, GSVIVG01015953001, GSVIVG01032178001, GSVIVG01038689001, GSVIVG01016234001, GSVIVG01030356001, GSVIVG01012119001, GSVIVG01020793001, GSVIVG01003334001, GSVIVG01022209001, GSVIVG01010845001, GSVIVG01035800001, GSVIVG01020355001, GSVIVG01007423001, GSVIVG01024409001, GSVIVG01007971001,
GSVIVG01024656001, GSVIVG01020223001, GSVIVG01014254001, GSVIVG01002378001, GSVIVG01026547001, GSVIVG01022452001, GSVIVG01020895001, GSVIVG01031449001, GSVIVG01029587001, GSVIVG01032542001, GSVIVG01031982001, GSVIVG01018397001, GSVIVG01008740001, GSVIVG01035242001, GSVIVG01002500001, GSVIVG01010478001, GSVIVG01012827001, GSVIVG01001045001, GSVIVG01014101001, GSVIVG01001209001, GSVIVG01033953001, GSVIVG01001056001, GSVIVG01012377001, GSVIVG01035343001, GSVIVG01003193001,
GSVIVG01014321001, GSVIVG01002793001, GSVIVG01007338001, GSVIVG01015113001, GSVIVG01023806001, GSVIVG01018693001, GSVIVG01011325001, GSVIVG01030080001, GSVIVG01008255001, GSVIVG01029884001, GSVIVG01002536001, GSVIVG01024094001, GSVIVG01034421001, GSVIVG01031396001, GSVIVG01003875001, GSVIVG01015788001, GSVIVG01000543001, GSVIVG01022483001, GSVIVG01017518001, GSVIVG01008943001, GSVIVG01017522001, GSVIVG01000257001, GSVIVG01025200001, GSVIVG01014195001, GSVIVG01022714001,
GSVIVG01017719001, GSVIVG01031834001, GSVIVG01010749001, GSVIVG01035247001, GSVIVG01003867001, GSVIVG01013083001, GSVIVG01015979001, GSVIVG01009346001, GSVIVG01023146001, GSVIVG01032264001, GSVIVG01014709001, GSVIVG01001612001, GSVIVG01009601001, GSVIVG01016816001, GSVIVG01024995001, GSVIVG01010225001, GSVIVG01017372001, GSVIVG01020780001, GSVIVG01038025001, GSVIVG01009168001, GSVIVG01021519001, GSVIVG01016342001, GSVIVG01019768001, GSVIVG01003333001, GSVIVG01000719001,
GSVIVG01031338001, GSVIVG01003918001, GSVIVG01014450001, GSVIVG01008017001, GSVIVG01007883001, GSVIVG01037435001, GSVIVG01016662001, GSVIVG01011333001, GSVIVG01026965001, GSVIVG01001254001, GSVIVG01032730001, GSVIVG01012596001, GSVIVG01013234001, GSVIVG01012049001, GSVIVG01035316001, GSVIVG01036566001, GSVIVG01035031001, GSVIVG01030044001, GSVIVG01038614001, GSVIVG01011755001, GSVIVG01017914001, GSVIVG01008530001, GSVIVG01024670001, GSVIVG01030911001, GSVIVG01020193001,
GSVIVG01016280001, GSVIVG01029967001, GSVIVG01011532001, GSVIVG01026016001, GSVIVG01023866001, GSVIVG01024109001, GSVIVG01014304001, GSVIVG01011730001, GSVIVG01010923001, GSVIVG01027495001, GSVIVG01011268001, GSVIVG01019675001, GSVIVG01034336001, GSVIVG01025848001, GSVIVG01035592001, GSVIVG01014410001, GSVIVG01010324001, GSVIVG01014247001, GSVIVG01001649001, GSVIVG01018980001, GSVIVG01016124001, GSVIVG01005989001, GSVIVG01035584001, GSVIVG01000855001, GSVIVG01032016001,
GSVIVG01014831001, GSVIVG01031896001, GSVIVG01031968001, GSVIVG01017899001, GSVIVG01008087001, GSVIVG01017230001, GSVIVG01016740001, GSVIVG01035054001, GSVIVG01013094001, GSVIVG01010864001, GSVIVG01023891001, GSVIVG01001532001, GSVIVG01034490001, GSVIVG01030132001, GSVIVG01028224001, GSVIVG01009270001, GSVIVG01003714001, GSVIVG01012111001, GSVIVG01031211001, GSVIVG01008586001, GSVIVG01035727001, GSVIVG01006127001, GSVIVG01000101001, GSVIVG01031340001, GSVIVG01033204001,
GSVIVG01037364001, GSVIVG01019921001, GSVIVG01028578001, GSVIVG01029893001, GSVIVG01021545001, GSVIVG01037007001, GSVIVG01003186001, GSVIVG01035724001, GSVIVG01003235001, GSVIVG01025731001, GSVIVG01013427001, GSVIVG01008884001, GSVIVG01001578001, GSVIVG01017967001, GSVIVG01027921001, GSVIVG01011330001, GSVIVG01032957001, GSVIVG01023886001, GSVIVG01038603001, GSVIVG01000113001, GSVIVG01031499001, GSVIVG01006805001, GSVIVG01015688001, GSVIVG01027458001, GSVIVG01017219001,
GSVIVG01029179001, GSVIVG01014217001, GSVIVG01019618001, GSVIVG01010463001, GSVIVG01009085001, GSVIVG01027630001, GSVIVG01031048001, GSVIVG01027065001, GSVIVG01015036001, GSVIVG01013991001, GSVIVG01020222001, GSVIVG01008916001, GSVIVG01000232001, GSVIVG01036299001, GSVIVG01036881001, GSVIVG01023236001, GSVIVG01035959001, GSVIVG01027600001, GSVIVG01025206001, GSVIVG01015078001, GSVIVG01032360001, GSVIVG01016608001, GSVIVG01034990001, GSVIVG01015622001, GSVIVG01011476001,
GSVIVG01018945001, GSVIVG01031243001, GSVIVG01016161001, GSVIVG01024039001, GSVIVG01008307001, GSVIVG01029749001, GSVIVG01030121001, GSVIVG01031135001, GSVIVG01016786001, GSVIVG01000736001, GSVIVG01026938001, GSVIVG01017860001, GSVIVG01018733001, GSVIVG01025304001, GSVIVG01000312001, GSVIVG01018839001, GSVIVG01018380001, GSVIVG01035726001, GSVIVG01028503001, GSVIVG01008033001, GSVIVG01019080001, GSVIVG01030107001, GSVIVG01031905001, GSVIVG01022566001, GSVIVG01000208001,
GSVIVG01031492001, GSVIVG01037781001, GSVIVG01017665001, GSVIVG01000211001, GSVIVG01015295001, GSVIVG01019151001, GSVIVG01030523001, GSVIVG01033020001, GSVIVG01010526001, GSVIVG01007624001, GSVIVG01021891001, GSVIVG01012209001, GSVIVG01038230001, GSVIVG01027618001, GSVIVG01014078001, GSVIVG01011738001, GSVIVG01035834001, GSVIVG01016701001, GSVIVG01026900001, GSVIVG01009894001, GSVIVG01003704001, GSVIVG01005702001, GSVIVG01003161001, GSVIVG01019009001, GSVIVG01037584001,
GSVIVG01012285001, GSVIVG01017976001, GSVIVG01021921001, GSVIVG01001005001, GSVIVG01013266001, GSVIVG01004061001, GSVIVG01016519001, GSVIVG01032732001, GSVIVG01023603001, GSVIVG01025080001, GSVIVG01002826001, GSVIVG01000086001, GSVIVG01010856001, GSVIVG01020359001, GSVIVG01021008001, GSVIVG01019719001, GSVIVG01031802001, GSVIVG01038529001, GSVIVG01008960001, GSVIVG01005732001, GSVIVG01019441001, GSVIVG01025190001, GSVIVG01024550001, GSVIVG01017700001, GSVIVG01024411001,
GSVIVG01009455001, GSVIVG01006333001, GSVIVG01013419001, GSVIVG01024225001, GSVIVG01035296001, GSVIVG01037861001, GSVIVG01029160001, GSVIVG01019969001, GSVIVG01000084001, GSVIVG01001941001, GSVIVG01028752001, GSVIVG01007704001, GSVIVG01016806001, GSVIVG01020012001, GSVIVG01028182001, GSVIVG01015094001, GSVIVG01004798001, GSVIVG01031581001, GSVIVG01036944001, GSVIVG01006448001, GSVIVG01019311001, GSVIVG01033401001, GSVIVG01031926001, GSVIVG01037533001, GSVIVG01022303001,
GSVIVG01013451001, GSVIVG01030290001, GSVIVG01018808001, GSVIVG01030005001, GSVIVG01028963001, GSVIVG01037247001, GSVIVG01024726001, GSVIVG01023971001, GSVIVG01016076001, GSVIVG01038378001, GSVIVG01000804001, GSVIVG01018597001, GSVIVG01030041001, GSVIVG01004935001, GSVIVG01009810001, GSVIVG01010987001, GSVIVG01034129001, GSVIVG01033907001, GSVIVG01016213001, GSVIVG01001366001, GSVIVG01036739001, GSVIVG01030507001, GSVIVG01014127001, GSVIVG01038449001, GSVIVG01014574001,
GSVIVG01035856001, GSVIVG01037619001, GSVIVG01011592001, GSVIVG01026838001, GSVIVG01022353001, GSVIVG01023234001, GSVIVG01037136001, GSVIVG01006683001, GSVIVG01003127001, GSVIVG01033745001, GSVIVG01036585001, GSVIVG01008742001, GSVIVG01010436001, GSVIVG01024323001, GSVIVG01010102001, GSVIVG01023290001, GSVIVG01014876001, GSVIVG01017753001, GSVIVG01038564001, GSVIVG01025470001, GSVIVG01028977001, GSVIVG01012887001, GSVIVG01038673001, GSVIVG01027175001, GSVIVG01027648001,
GSVIVG01026207001, GSVIVG01008954001, GSVIVG01010522001, GSVIVG01021754001, GSVIVG01037523001, GSVIVG01013644001, GSVIVG01021470001, GSVIVG01020116001, GSVIVG01016524001, GSVIVG01010321001, GSVIVG01011624001, GSVIVG01028736001, GSVIVG01031320001, GSVIVG01010187001, GSVIVG01030264001, GSVIVG01022998001, GSVIVG01008474001, GSVIVG01035718001, GSVIVG01018442001, GSVIVG01005137001, GSVIVG01029084001, GSVIVG01000273001, GSVIVG01018596001, GSVIVG01019026001, GSVIVG01032792001

Regulon: GSVIVG01021212001 targets
